Nucleotide excision repair - Vibrio mimicus
KEGG pathway vmi03420
Organism: Vibrio mimicus (Prokaryotes > Bacteria > other Gammaproteobacteria > Vibrio)
Derived from the reference map by orthology, which does not show that the pathway is active here.
Class: Genetic Information Processing > Replication and repair

[Genes]
AL543_18575: transcription-repair coupling factor [K03723; EC 5.6.2.4]
AL543_11115: excinuclease ABC subunit UvrA [K03701]
AL543_14220: excinuclease ABC subunit UvrB [K03702]
uvrC (AL543_15375): excinuclease ABC subunit UvrC [K03703]
uvrD (AL543_10050): DNA helicase II [K03657; EC 5.6.2.4]
AL543_08985: DNA polymerase I [K02335; EC 2.7.7.7]
ligA (AL543_13990): NAD-dependent DNA ligase LigA [K01972; EC 6.5.1.2]
